A KEGG organism pathway
Organism: Arcobacter sp. L (Prokaryotes > Bacteria > Campylobacterota > Arcobacter)
Derived from the reference map by orthology, which does not show that the pathway is active here.

[Reaction sequence 1]
(1) D-Fructose 6-phosphate <=> D-Mannose 6-phosphate. D-Mannose 6-phosphate <=> D-Fructose 6-phosphate (R00772, EC 5.3.1.8). Catalysed by mannose-1-phosphate guanylyltransferase / mannose-6-phosphate isomerase: ABLL_2688.
(2) D-Mannose 6-phosphate <=> D-Mannose 1-phosphate (R01818, EC 5.4.2.8). Catalysed by phosphomannomutase / phosphoglucomutase: ABLL_1070, ABLL_2259.
(3) D-Mannose 1-phosphate => GDP-mannose. GTP + D-Mannose 1-phosphate <=> Diphosphate + GDP-mannose (R00885, EC 2.7.7.13). Catalysed by mannose-1-phosphate guanylyltransferase / mannose-6-phosphate isomerase: ABLL_2688.

[Further reactions]
- D-Fructose 1,6-bisphosphate => D-Fructose 6-phosphate. D-Fructose 1,6-bisphosphate + H2O <=> D-Fructose 6-phosphate + Orthophosphate (R00762, EC 3.1.3.11). Catalysed by fructose-1,6-bisphosphatase I: ABLL_1547.
- D-Fructose 1,6-bisphosphate <=> D-Glyceraldehyde 3-phosphate. D-Fructose 1,6-bisphosphate <=> Glycerone phosphate + D-Glyceraldehyde 3-phosphate (R01068, EC 4.1.2.13). Catalysed by fructose-bisphosphate aldolase, class II: ABLL_0506.
- D-Glyceraldehyde 3-phosphate <=> Glycerone phosphate (R01015, EC 5.3.1.1). Catalysed by triosephosphate isomerase (TIM): ABLL_2607.
- D-Fructose 1-phosphate <=> Glycerone phosphate + D-Glyceraldehyde (R02568, EC 4.1.2.13). Catalysed by fructose-bisphosphate aldolase, class II: ABLL_0506.
- L-Fuculose 1-phosphate => (S)-Lactaldehyde + Glycerone phosphate. L-Fuculose 1-phosphate <=> Glycerone phosphate + (S)-Lactaldehyde (R02262, EC 4.1.2.17). Catalysed by L-fuculose-phosphate aldolase: ABLL_1379.
- D-Allose 6-phosphate <=> D-Allulose 6-phosphate (R09030, EC 5.3.1.6). Catalysed by ribose 5-phosphate isomerase B: ABLL_0777.

The pathway described above: Fructose and mannose metabolism - Arcobacter sp. L
KEGG pathway arc00051
Class: Metabolism > Carbohydrate metabolism

[Modules complete in this genome]
- GDP-Man biosynthesis, Fru-6P => GDP-Man (M01000)
